Organism: Rasiella rasia RR4-40, genome GCF_011044175.1 (Bacteroidota); 3 of 4 orthologous groups of one pathway present.

- SerA, Phosphoglycerate dehydrogenase (COG0111; EC 1.1.1.95): G5B37_RS03085 (WP_164678601.1, 319 aa), G5B37_RS09280 (WP_164679756.1, 313 aa)
- SerC, Phosphoserine aminotransferase (COG1932; EC 2.6.1.52): G5B37_RS03080 (WP_164678600.1, 355 aa)
- GlyA, Glycine/serine hydroxymethyltransferase (COG0112; EC 2.1.2.1): G5B37_RS04145 (WP_164678807.1, 424 aa)
Not found in this genome: SerB (COG0560)

Pathway or system: Serine biosynthesis.
